Tetrahydrofolate interconversion in Mycoplasma miroungirhinis

Class: One-carbon metabolism. Proteins placed by automatic annotation (unreviewed entries).

Member: glycine hydroxymethyltransferase (EC 2.1.2.1). Genes: glyA (HLA92_00465, A0A6M4JD12)
  (6R)-5,10-methylene-5,6,7,8-tetrahydrofolate + glycine + H2O = (6S)-5,6,7,8-tetrahydrofolate + L-serine [RHEA:15481]
Member: methenyltetrahydrofolate cyclohydrolase (EC 3.5.4.9); methylenetetrahydrofolate dehydrogenase (NADP(+)) (EC 1.5.1.5). Genes: folD (HLA92_01210, A0A6M4JCI3)
  (6R)-5,10-methenyltetrahydrofolate + H2O = (6R)-10-formyltetrahydrofolate + H(+) [RHEA:23700]
  (6R)-5,10-methylene-5,6,7,8-tetrahydrofolate + NADP(+) = (6R)-5,10-methenyltetrahydrofolate + NADPH [RHEA:22812]
